Organism: Aeromicrobium marinum DSM 15272. Proteins placed by automatic annotation (unreviewed entries).

Sub-pathway: UDP from UMP (UMPK route)
Step 1 of 1: UMP kinase (EC 2.7.4.22). Genes: pyrH (HMPREF0063_12368, E2SD56)
  UMP + ATP = UDP + ADP [RHEA:24400]

Sub-pathway: CTP from UDP
Step 2 of 2: CTP synthase (glutamine hydrolyzing) (EC 6.3.4.2). Genes: pyrG (HMPREF0063_10661, E2S9M1)
  UTP + L-glutamine + ATP + H2O = CTP + L-glutamate + ADP + phosphate + 2 H(+) [RHEA:26426]
  UTP + NH4(+) + ATP = CTP + ADP + phosphate + 2 H(+) [RHEA:16597]
  L-glutamine + H2O = L-glutamate + NH4(+) [RHEA:15889]

Pathway: CTP biosynthesis via de novo pathway (pyrimidine metabolism) in Aeromicrobium marinum DSM 15272.
